Path2Models BMID000000141450: Caprolactam degradation
Organism: Alteromonas sp. (strain SN2)
2 reactions and 5 genes.
The model assigns no subsystems; reactions are grouped by the KEGG pathway of their KEGG reaction, so a group may be only a fragment of its pathway. Arrows are two-way because the pipeline did not curate directions.

- H2O + 2,3-didehydroadipoyl-CoA <-> 3-hydroxyadipyl-CoA in the intracellular. (3S)-3-hydroxyacyl-CoA hydro-lyase (EC 4.2.1.17), encoded by AMBT_RS03315 or AMBT_RS04845 or fadJ or fadB.
- H(+) + NADH(2-) + 3-oxoadipyl-CoA(5-) <-> 3-hydroxyadipyl-CoA + NAD(+) in the intracellular. (S)-3-hydroxyacyl-CoA:NAD+ oxidoreductase (EC 1.1.1.157, 1.1.1.35), encoded by fadJ or fadB or MetaCyc_GHV1_1316_MONOMER.

Genes: AMBT_RS03315, AMBT_RS04845, fadJ, fadB, MetaCyc_GHV1_1316_MONOMER